# Protein modification > targeting peptide maturation > mitochondrion > targeting peptid degrading peptidase (PreP)

Organism: Spirodela polyrhiza
Source: MapMan bin assignment (PLAZA 5.0)

Genes assigned to this bin (2):
- Spipo20G0019600
- Spipo20G0019500

Identifier: 18.11.2.6
Parent bin: Protein modification > targeting peptide maturation > mitochondrion
